XMP biosynthesis via de novo pathway in Pontivivens nitratireducens

Class: Purine metabolism. Proteins placed by automatic annotation (unreviewed entries).

Sub-pathway: XMP from IMP
Step 1 of 1: IMP dehydrogenase (EC 1.1.1.205). Genes: guaB (G8E03_10010, A0A6G7VM42)
  IMP + NAD(+) + H2O = XMP + NADH + H(+) [RHEA:11708]
